GlycosylTransferase family GT65
===============================

CAZy family.
Activities in Family: GDP-L-Fuc: protein O-α-L-fucosyltransferase (EC 2.4.1.221);
Mechanism: Inverting
3D Structure Status: GT-B
Note: Distantly related to families GT68, GT23, GT11

Characterized enzymes:
GDP-Fuc: protein O-fucosyltransferase 1 (PoFut1; CePOFUT1; C15C7.7), EC 2.4.1.221 - Caenorhabditis elegans Bristol N2; GenBank CCD64591.1; UniProt Q00P41, Q18014; PDB 3ZY2, 3ZY3, 3ZY4, 3ZY5, 3ZY6
GDP-L-Fuc: protein O-α-L-fucosyltransferase 1 (Fut12), EC 2.4.1.221 - Danio rerio; GenBank CAE18459.1; UniProt A0A8N7V080, F1R676, Q503K6, Q7T028
GDP-L-Fuc: protein O-α-L-fucosyltransferase (CG12366-PA;O-fut1;Ofut1;Nti;FI01906p), EC 2.4.1.221 - Drosophila melanogaster; GenBank AAF58290.1; UniProt A8E6L6, Q9V6X7, Q9V6X7
GDP-L-Fuc: protein O-fucosyltransferase 1 (PoFUT1), EC 2.4.1.221 - Homo sapiens; GenBank AAL09576.1; UniProt A8K4R8, B4DUV4, B4DZS3, Q9H488; PDB 5UX6, 5UXH
GDP-L-Fuc: protein O-fucosyltransferase (Pofut1), EC 2.4.1.221 - Mus musculus; GenBank AAL09577.1; UniProt A2AMC4, Q3UXG7, Q5DU44, Q91ZW2, Q91ZW2; PDB 5KXH, 5KXQ, 5KY0, 5KY2, 5KY3, 5KY4, 5KY5, 5KY7, 5KY8, 5KY9